AMP biosynthesis via de novo pathway in Spirosoma terrae

Class: Purine metabolism. Proteins placed by automatic annotation (unreviewed entries).

Sub-pathway: AMP from IMP
Step 1 of 2: adenylosuccinate synthase (EC 6.3.4.4). Genes: purA (GK108_10570, A0A6L9L3U1)
  IMP + L-aspartate + GTP = N(6)-(1,2-dicarboxyethyl)-AMP + GDP + phosphate + 2 H(+) [RHEA:15753]
Step 2 of 2: adenylosuccinate lyase (EC 4.3.2.2). Genes: purB (GK108_00725, A0A6L9L1T5)
  (2S)-2-[5-amino-1-(5-phospho-beta-D-ribosyl)imidazole-4-carboxamido]succinate = 5-amino-1-(5-phospho-beta-D-ribosyl)imidazole-4-carboxamide + fumarate [RHEA:23920]
  N(6)-(1,2-dicarboxyethyl)-AMP = fumarate + AMP [RHEA:16853]
